Starch and sucrose metabolism - Mumia sp. ZJ1417
KEGG pathway muz00500
Organism: Mumia sp. ZJ1417 (Prokaryotes > Bacteria > Actinomycetota > Mumia)
Projected from a reference pathway through KEGG orthologs, so not all of it need apply to this organism.
Class: Metabolism > Carbohydrate metabolism

[Trehalose biosynthesis, D-glucose-1P => trehalose (module M00565, partly present)]
Step 1: D-Glucose 1-phosphate => ADP-glucose. ATP + D-Glucose 1-phosphate <=> Diphosphate + ADP-glucose (R00948, EC 2.7.7.27). Catalysed by glucose-1-phosphate adenylyltransferase: H4N58_14805.
Step 2: ADP-glucose => Amylose. Reaction R02421. No gene is listed for this step.
Step 3: Amylose <=> Starch (R02110, EC 2.4.1.18). Catalysed by 1,4-alpha-glucan branching enzyme: glgB (H4N58_13515).
Step 4: Starch => Maltodextrin. Starch + n H2O <=> (n+1) Maltodextrin (R11261, EC 3.2.1.68). Catalysed by isoamylase: glgX (H4N58_13485).
Step 5: Maltodextrin <=> 1-alpha-D-[(1->4)-alpha-D-Glucosyl](n-1)-alpha-D-glucopyranoside. Reaction R01824. No gene is listed for this step.
Step 6: 1-alpha-D-[(1->4)-alpha-D-Glucosyl](n-1)-alpha-D-glucopyranoside => alpha,alpha-Trehalose. Reaction R11256. No gene is listed for this step.

[Further reactions]
* D-Glucose 1-phosphate => UDP-glucose. UTP + D-Glucose 1-phosphate <=> Diphosphate + UDP-glucose (R00289, EC 2.7.7.9). Catalysed by UTP--glucose-1-phosphate uridylyltransferase: H4N58_03920.
* D-Glucose 1-phosphate <=> D-Glucose 6-phosphate (R08639, EC 5.4.2.2). Catalysed by phosphoglucomutase: H4N58_17750.
* D-Glucose => D-Glucose 6-phosphate. ATP + D-Glucose <=> ADP + D-Glucose 6-phosphate (R00299, EC 2.7.1.2). Catalysed by glucokinase: H4N58_07625, H4N58_07630, H4N58_13025.
* D-Glucose 6-phosphate <=> D-Fructose 6-phosphate (R00771, EC 5.3.1.9). Catalysed by glucose-6-phosphate isomerase: H4N58_10950.
* UDP-glucose + D-Glucose 6-phosphate => alpha,alpha'-Trehalose 6-phosphate. UDP-glucose + alpha-D-Glucose 6-phosphate <=> UDP + alpha,alpha'-Trehalose 6-phosphate (R02737, EC 2.4.1.15). Catalysed by trehalose 6-phosphate synthase: H4N58_03410.
* alpha,alpha'-Trehalose 6-phosphate => alpha,alpha-Trehalose. alpha,alpha'-Trehalose 6-phosphate + H2O <=> alpha,alpha-Trehalose + Orthophosphate (R02778, EC 3.1.3.12). Catalysed by trehalose 6-phosphate phosphatase: otsB (H4N58_03440).
* alpha-Maltose 1-phosphate => Amylose. alpha-Maltose 1-phosphate + Amylose(n) <=> Orthophosphate + Amylose(n+2) (R09994, EC 2.4.99.16). Catalysed by starch synthase (maltosyl-transferring): H4N58_13495.
* Cellobiose => D-Glucose. Cellobiose + H2O <=> 2 D-Glucose (R00306, EC 3.2.1.21). Catalysed by beta-glucosidase: H4N58_05665, H4N58_13140, H4N58_14455, H4N58_18955; beta-glucosidase: H4N58_18235, H4N58_19000.
* 6-Phospho-beta-D-glucosyl-(1,4)-D-glucose => D-Glucose 6-phosphate + D-Glucose. 6-Phospho-beta-D-glucosyl-(1,4)-D-glucose + H2O <=> D-Glucose + D-Glucose 6-phosphate (R00839, EC 3.2.1.86). Catalysed by 6-phospho-beta-glucosidase: H4N58_11430.
* Cellodextrin => Cellobiose + D-Glucose. Cellodextrin + (n-2) H2O <=> (n-2) D-Glucose + Cellobiose (R02887, EC 3.2.1.21). Catalysed by beta-glucosidase: H4N58_05665, H4N58_13140, H4N58_14455, H4N58_18955; beta-glucosidase: H4N58_18235, H4N58_19000.
* Starch => D-Glucose. Starch + H2O <=> D-Glucose + Starch (R01790, EC 3.2.1.3). Catalysed by glucoamylase: H4N58_14290.
* Starch <=> Dextrin + Maltose (R02112, EC 3.2.1.1). Catalysed by maltose alpha-D-glucosyltransferase / alpha-amylase: treS (H4N58_13505).
* Maltose => D-Glucose. Maltose + H2O <=> 2 D-Glucose (R00028, EC 3.2.1.20). Catalysed by alpha-glucosidase: H4N58_03795, H4N58_06675.
* Maltose <=> alpha,alpha-Trehalose (R01557, EC 5.4.99.16). Catalysed by maltose alpha-D-glucosyltransferase / alpha-amylase: treS.
* Maltose => alpha-Maltose 1-phosphate. ATP + Maltose <=> ADP + alpha-Maltose 1-phosphate (R09945, EC 2.7.1.175). Catalysed by maltokinase: H4N58_11560, H4N58_13510.
* Dextrin => D-Glucose. Dextrin + H2O <=> D-Glucose + Dextrin (R01791, EC 3.2.1.3). Catalysed by glucoamylase: H4N58_14290.
* Maltodextrin => Maltose. Maltodextrin + H2O <=> Maltose (R11262, EC 3.2.1.1). Catalysed by maltose alpha-D-glucosyltransferase / alpha-amylase: treS.
* Sucrose => D-Glucose + D-Fructose. Sucrose + H2O <=> D-Fructose + D-Glucose (R00801, EC 3.2.1.20). Catalysed by alpha-glucosidase: H4N58_03795, H4N58_06675.
* D-Fructose => D-Fructose 6-phosphate. ATP + D-Fructose <=> ADP + D-Fructose 6-phosphate (R00760, EC 2.7.1.4). Catalysed by fructokinase: H4N58_04595.
* beta-D-Glucoside => D-Glucose. beta-D-Glucoside + H2O <=> D-Glucose + ROH (R03527, EC 3.2.1.21). Catalysed by beta-glucosidase: H4N58_05665, H4N58_13140, H4N58_14455, H4N58_18955; beta-glucosidase: H4N58_18235, H4N58_19000.
